A KEGG organism pathway
Organism: Trichlorobacter ammonificans (Prokaryotes > Bacteria > Thermodesulfobacteriota > Trichlorobacter)
Projected from a reference pathway through KEGG orthologs, so not all of it need apply to this organism.

Reaction sequence 1
Step 1: UDP-glucose => UDP-glucuronate. UDP-glucose + H2O + 2 NAD+ <=> UDP-glucuronate + 2 NADH + 2 H+ (R00286, EC 1.1.1.22). Catalysed by UDPglucose 6-dehydrogenase: udg (GEAMG1_1051).
Step 2: UDP-glucuronate <=> UDP-D-galacturonate (R01385, EC 5.1.3.6). Catalysed by UDP-glucuronate 4-epimerase: GEAMG1_0678.

Name of this pathway: Ascorbate and aldarate metabolism - Trichlorobacter ammonificans
KEGG pathway tamm00053
Class: Metabolism > Carbohydrate metabolism

Modules complete in this genome
- UDP-GlcA/GalA biosynthesis, UDP-Glc => UDP-GlcA => UDP-GalA (M00999)
